Organism: Pseudazoarcus pumilus. Proteins placed by automatic annotation (unreviewed entries).

Sub-pathway: CO(2) and formate from oxalate
Step 1 of 2: formyl-CoA transferase (EC 2.8.3.16). Genes: frc (C0099_01790, A0A2I6S3D5), frc (C0099_01825, A0A2I6S3G5)
  formyl-CoA + oxalate = oxalyl-CoA + formate [RHEA:16545]

Pathway: oxalate degradation (metabolic intermediate degradation) in Pseudazoarcus pumilus.
